Organism: Bifidobacterium breve 689b
Source: Bifidobacterium_breve_689b_PGDB PathoLogic 1.0 (computationally predicted pathway/genome database)

Reactions in order:
1. 5-phospho-α-D-ribose 1-diphosphate + L-glutamine + H2O => 5-phospho-β-D-ribosylamine + diphosphate + L-glutamate (EC 2.4.2.14)
   enzyme: Amidophosphoribosyltransferase, encoded by purF (KFKCNJGC_00589)
2. 5-phospho-β-D-ribosylamine + ATP + glycine => H+ + ADP + phosphate + N1-(5-phospho-β-D-ribosyl)glycinamide (EC 6.3.4.13)
   enzyme: Phosphoribosylamine--glycine ligase, encoded by purD (KFKCNJGC_00587)
3. an N10-formyltetrahydrofolate + N1-(5-phospho-β-D-ribosyl)glycinamide => a tetrahydrofolate + N2-formyl-N1-(5-phospho-β-D-ribosyl)glycinamide + H+ (EC 2.1.2.2)
   no enzyme is linked to this step in the database
4. ATP + N2-formyl-N1-(5-phospho-β-D-ribosyl)glycinamide + L-glutamine + H2O => H+ + L-glutamate + ADP + phosphate + 2-(formamido)-N1-(5-phospho-β-D-ribosyl)acetamidine (EC 6.3.5.3)
   enzyme: Phosphoribosylformylglycinamidine synthase, encoded by purL (KFKCNJGC_00602)
5. ATP + 2-(formamido)-N1-(5-phospho-β-D-ribosyl)acetamidine => H+ + ADP + phosphate + 5-amino-1-(5-phospho-β-D-ribosyl)imidazole (EC 6.3.3.1)
   enzyme: Phosphoribosylformylglycinamidine cyclo-ligase, encoded by purM (KFKCNJGC_00588)

Genes (4): purF, purD, purL, purM

This is the pathway 5-aminoimidazole ribonucleotide biosynthesis I

Identifier: PWY-6121
Pathway class: 5-Aminoimidazole Ribonucleotide Biosynthesis
Part of: superpathway of 5-aminoimidazole ribonucleotide biosynthesis
Evidence: computational
